IMP biosynthesis via de novo pathway in Pterocles burchelli

Class: Purine metabolism. Proteins placed by automatic annotation (unreviewed entries).

Sub-pathway: 5-amino-1-(5-phospho-D-ribosyl)imidazole from N(2)-formyl-N(1)-(5-phospho-D-ribosyl)glycinamide
Step 2 of 2: phosphoribosylformylglycinamidine cyclo-ligase (EC 6.3.3.1); phosphoribosylamine--glycine ligase (EC 6.3.4.13); phosphoribosylglycinamide formyltransferase 1 (EC 2.1.2.2). Genes: Gart (PTEBUR_R06828, A0A7K5YR40)
  2-formamido-N(1)-(5-O-phospho-beta-D-ribosyl)acetamidine + ATP = 5-amino-1-(5-phospho-beta-D-ribosyl)imidazole + ADP + phosphate + H(+) [RHEA:23032]
  5-phospho-beta-D-ribosylamine + glycine + ATP = N(1)-(5-phospho-beta-D-ribosyl)glycinamide + ADP + phosphate + H(+) [RHEA:17453]
  N(1)-(5-phospho-beta-D-ribosyl)glycinamide + (6R)-10-formyltetrahydrofolate = N(2)-formyl-N(1)-(5-phospho-beta-D-ribosyl)glycinamide + (6S)-5,6,7,8-tetrahydrofolate + H(+) [RHEA:15053]

Sub-pathway: 5-amino-1-(5-phospho-D-ribosyl)imidazole-4-carboxamide from 5-amino-1-(5-phospho-D-ribosyl)imidazole-4-carboxylate
Step 2 of 2: adenylosuccinate lyase (EC 4.3.2.2). Genes: Adsl (PTEBUR_R07702, A0A7K5YIA9)
  N(6)-(1,2-dicarboxyethyl)-AMP = fumarate + AMP [RHEA:16853]
  (2S)-2-[5-amino-1-(5-phospho-beta-D-ribosyl)imidazole-4-carboxamido]succinate = 5-amino-1-(5-phospho-beta-D-ribosyl)imidazole-4-carboxamide + fumarate [RHEA:23920]

Sub-pathway: IMP from 5-formamido-1-(5-phospho-D-ribosyl)imidazole-4-carboxamide
Step 1 of 1: IMP cyclohydrolase (EC 3.5.4.10); phosphoribosylaminoimidazolecarboxamide formyltransferase (EC 2.1.2.3). Genes: Atic (PTEBUR_R11502, A0A7K5YX23)
  IMP + H2O = 5-formamido-1-(5-phospho-D-ribosyl)imidazole-4-carboxamide [RHEA:18445]
  (6R)-10-formyltetrahydrofolate + 5-amino-1-(5-phospho-beta-D-ribosyl)imidazole-4-carboxamide = 5-formamido-1-(5-phospho-D-ribosyl)imidazole-4-carboxamide + (6S)-5,6,7,8-tetrahydrofolate [RHEA:22192]
  10-formyldihydrofolate + 5-amino-1-(5-phospho-beta-D-ribosyl)imidazole-4-carboxamide = 5-formamido-1-(5-phospho-D-ribosyl)imidazole-4-carboxamide + 7,8-dihydrofolate [RHEA:59144]

Not placed at a step:
Other members. Genes: Airc (PTEBUR_R04239, A0A7K5Z3F2)
